Organism: Rattus norvegicus (translated from human by orthology)
Evidence: text mining, prediction, high-throughput screens or automatic expansion of pathway diagrams; not curated as such by hand

Text-mined or predicted regulation:
1. Ewsr1 induces transcription of [this gene product] [ExTRI; PMID 20019092, 20933505]
2. Jun (Transcription factor Jun) induces transcription of [this gene product] [ENCODE-proximal, ExTRI, GEREDB; PMID 11867524, 23752183]
3. Sp7 induces transcription of [this gene product] [ExTRI; PMID 18458345, 22459449]
4. A6HDD5 induces transcription of [this gene product] [ExTRI; PMID 20559569]
5. A6I1X6 induces transcription of [this gene product] [ExTRI; PMID 17068183]
6. Dlx5 induces transcription of [this gene product] [ExTRI; PMID 17068183]
7. Eomes induces transcription of [this gene product] [ExTRI; PMID 17068183]
8. Ezh2 induces transcription of [this gene product] [ExTRI; PMID 19351856]
9. Fli1 induces transcription of [this gene product] [ExTRI; PMID 20019092]
10. Id2 (DNA-binding protein inhibitor ID-2) induces transcription of [this gene product] [ExTRI; PMID 17068183]
11. Otx2 induces transcription of [this gene product] [ExTRI, ReMap, DoRothEA confidence D; PMID 19615442]
12. Pax6 (Paired box protein Pax-6) induces transcription of [this gene product] [GEREDB, ReMap, DoRothEA confidence D; PMID 20027618]
13. Sall1 induces transcription of [this gene product] [ExTRI; PMID 21062744]
14. Zfp42 induces transcription of [this gene product] [ExTRI; PMID 17068183]
15. Zfp42 induces transcription of [this gene product] [ExTRI; PMID 17068183]
16. Transcription factors without a cited paper, each regulates transcription of [this gene product]: A0A8I5ZMQ8, Gata2 [ENCODE-proximal, PAZAR, DoRothEA confidence D]; A6IXY6, Fos, Jund [ENCODE-proximal]; Egr1, Esr1, Foxa1, Gata3, Hnf4a, Prdm14 [PAZAR, DoRothEA confidence D]

Target: Dkk1
Identifier: A6I0Z0